EMBL GEMs Alicyclobacillus acidoterrestris ATCC 49025: Glyoxylate Metabolism
Organism: Alicyclobacillus acidoterrestris ATCC 49025
3 reactions and 4 genes.
The model file names no subsystems; reactions are grouped by the subsystem or pathway that their identifiers have in BiGG, VMH, KEGG or MetaCyc, so a group may be only a fragment of its pathway.

reaction | equation | compartment | EC | gene rule | PMID
Glycerate kinase | ATP + (R)-Glycerate → 3-Phospho-D-glycerate + ADP + H+ | cytosol | 2.7.1.31 | WP_021296878.1 | -
Glycolate dehydrogenase (NAD) | Glyoxylate + H+ + NADH → Glycolate + NAD+ | cytosol | 1.1.1.79 | WP_021295767.1 or WP_021296502.1 or WP_021298522.1 | -
Glycolate dehydrogenase (NADP) | Glyoxylate + H+ + NADPH → Glycolate + NADP+ | cytosol | 1.1.1.79 | WP_021296502.1 or WP_021298522.1 | -